One subsystem of EMBL GEMs Nocardia niwae NBRC 108934 DSM 45340, a genome-scale metabolic model of Nocardia niwae NBRC 108934 DSM 45340: 16 reactions and 20 genes.
The model file names no subsystems; reactions are grouped by the subsystem or pathway that their identifiers have in BiGG, VMH, KEGG or MetaCyc, so a group may be only a fragment of its pathway.

1. Homoserine O trans acetylase, EC 2.3.1.31
   Acetyl-CoA + L-Homoserine ⇌ Coenzyme A + O Acetyl L homoserine  (cytosol)
   Genes: WP_063020699.1 or WP_063021390.1

2. O acetylhomoserine  thiol  lyase, EC 2.5.1.49
   Hydrogen sulfide + O Acetyl L homoserine → Acetate + H+ + L-Homocysteine  (cytosol)

3. Adenosylhomocysteinase, EC 3.3.1.1
   S-Adenosyl-L-homocysteine + H2O ⇌ Adenosine + L-Homocysteine  (cytosol)
   Genes: WP_063022107.1

4. Cystathionine beta synthase, EC 4.2.1.22
   L-Homocysteine + L-Serine → L-Cystathionine + H2O  (cytosol)
   Genes: WP_063020699.1 or WP_063021537.1 or WP_063021560.1

5. Cystathionine b-lyase, EC 4.4.1.8
   L-Cystathionine + H2O → L-Homocysteine + Ammonium + Pyruvate  (cytosol)
   Genes: WP_063020398.1 or WP_084488772.1

6. Homocysteine S-methyltransferase, EC 2.1.1.10
   S-Adenosyl-L-methionine + L-Homocysteine → S-Adenosyl-L-homocysteine + H+ + L-Methionine  (cytosol)
   Genes: WP_063017319.1 or WP_084489084.1

7. Cytosine 5 methyltransferase, EC 2.1.1.37
   S-Adenosyl-L-methionine + Cytosine ⇌ S-Adenosyl-L-homocysteine + H+ + 5-Methylcytosine  (cytosol)
   Genes: WP_063023713.1

8. Methionine adenosyltransferase, EC 2.5.1.6
   ATP + H2O + L-Methionine → S-Adenosyl-L-methionine + Phosphate + Diphosphate  (cytosol)
   Genes: WP_084488458.1

9. Methionine oxidation (spontaneous)
   Hydrogen peroxide + L-Methionine → H2O + L-Methionine Sulfoxide  (cytosol)
   Genes: none (spontaneous)

10. L-methionine-S-oxide reductase, EC 1.8.4.14
   L-Methionine Sulfoxide + Reduced thioredoxin → H2O + L-Methionine + Oxidized thioredoxin  (cytosol)
   Genes: WP_063018590.1 or WP_063018592.1 or (WP_063016997.1 and WP_063019298.1) or (WP_063019298.1 and WP_063025123.1)

11. Methionine oxidation 2 (spontaneous)
   Hydrogen peroxide + L-Methionine → H2O + L-methionine-R-sulfoxide  (cytosol)
   Genes: none (spontaneous)

12. L-methionine-R-sulfoxide reductase, EC 1.8.4.14
   L-methionine-R-sulfoxide + Reduced thioredoxin → H2O + L-Methionine + Oxidized thioredoxin  (cytosol)
   Genes: WP_063018592.1 or WP_063021019.1

13. Methionine synthase, EC 2.1.1.13
   5-Methyltetrahydrofolate + L-Homocysteine → H+ + L-Methionine + 5,6,7,8-Tetrahydrofolate  (cytosol)
   Genes: WP_063018041.1

14. Homoserine O-succinyltransferase, EC 2.3.1.46
   L-Homoserine + Succinyl-CoA → Coenzyme A + O-Succinyl-L-homoserine  (cytosol)

15. O-succinylhomoserine lyase (L-cysteine), EC 2.5.1.48
   L-Cysteine + O-Succinyl-L-homoserine → L-Cystathionine + H+ + Succinate  (cytosol)
   Genes: WP_063016376.1 and WP_063021563.1

16. O succinylhomoserine lyase  elimination   reversible, EC 4.2.99.9
   H2O + O-Succinyl-L-homoserine → 2-Oxobutanoate + H+ + Ammonium + Succinate  (cytosol)
   Genes: WP_063016376.1 and WP_063021563.1

Subsystem: Methionine Metabolism